Phosphatidylinositol signaling pathway in Sander lucioperca

Class: Signal transduction. Proteins placed by automatic annotation (unreviewed entries).

Member. Genes: inpp4b (A0A8C9XQV5)
  1D-myo-inositol 3,4-bisphosphate + H2O = 1D-myo-inositol 3-phosphate + phosphate [RHEA:43388]
Member. Genes: inpp4aa (A0A8C9Y7P9), LOC116044431 (A0A8D0AXB9)
  1D-myo-inositol 3,4-bisphosphate + H2O = 1D-myo-inositol 3-phosphate + phosphate [RHEA:43388]
  1D-myo-inositol 1,3,4-trisphosphate + H2O = 1D-myo-inositol 1,3-bisphosphate + phosphate [RHEA:43392]
Member. Genes: inpp4aa (A0A8C9Y3R8), LOC116044431 (A0A8D0AW83)
  1D-myo-inositol 1,3,4-trisphosphate + H2O = 1D-myo-inositol 1,3-bisphosphate + phosphate [RHEA:43392]
  1D-myo-inositol 3,4-bisphosphate + H2O = 1D-myo-inositol 3-phosphate + phosphate [RHEA:43388]
